ADP-L-glycero-beta-D-manno-heptose biosynthesis in Prosthecobacter fusiformis

Class: Nucleotide-sugar biosynthesis. Proteins placed by automatic annotation (unreviewed entries).

Sub-pathway: ADP-L-glycero-beta-D-manno-heptose from D-glycero-beta-D-manno-heptose 7-phosphate
Step 4 of 4: ADP-glyceromanno-heptose 6-epimerase (EC 5.1.3.20). Genes: hldD (EI77_00395, A0A4V3FI52)
  ADP-D-glycero-beta-D-manno-heptose = ADP-L-glycero-beta-D-manno-heptose [RHEA:17577]
